Oxidative phosphorylation - Staphylococcus sp. AntiMn-1
KEGG pathway stap00190
Organism: Staphylococcus sp. AntiMn-1 (Prokaryotes > Bacteria > Bacilli > Staphylococcus)
Derived from the reference map by orthology, which does not show that the pathway is active here.
Only part of this genome's gene assignments is listed here.
Class: Metabolism > Energy metabolism

## Reactions
- Succinate + Quinone => Fumarate + Hydroquinone. Quinone + Succinate <=> Hydroquinone + Fumarate (R02164, EC 1.3.5.1). Catalysed by succinate dehydrogenase flavoprotein subunit: AOB58_859; succinate dehydrogenase iron-sulfur subunit: AOB58_858; succinate dehydrogenase cytochrome b subunit: AOB58_860.

## Other genes on the map
- AOB58_914: cytochrome bd ubiquinol oxidase subunit I [K00425; EC 7.1.1.7]
- AOB58_913: cytochrome bd ubiquinol oxidase subunit II [K00426; EC 7.1.1.7]
- AOB58_2280: polyphosphate kinase [K00937; EC 2.7.4.1]
- AOB58_2638: F-type H+-transporting ATPase subunit a [K02108]
- AOB58_2640: F-type H+-transporting ATPase subunit b [K02109]
- AOB58_2639: F-type H+-transporting ATPase subunit c [K02110]
- AOB58_2642: F-type H+/Na+-transporting ATPase subunit alpha [K02111; EC 7.1.2.2, 7.2.2.1]
- AOB58_2644: F-type H+/Na+-transporting ATPase subunit beta [K02112; EC 7.1.2.2, 7.2.2.1]
- AOB58_2641: F-type H+-transporting ATPase subunit delta [K02113]
- AOB58_2645: F-type H+-transporting ATPase subunit epsilon [K02114]
- AOB58_2643: F-type H+-transporting ATPase subunit gamma [K02115]
- AOB58_884: heme o synthase [K02257; EC 2.5.1.141]
- AOB58_886: heme a synthase [K02259; EC 1.17.99.9]
- AOB58_940: cytochrome aa3-600 menaquinol oxidase subunit II [K02826; EC 7.1.1.5]
- AOB58_941: cytochrome aa3-600 menaquinol oxidase subunit I [K02827; EC 7.1.1.5]
- AOB58_942: cytochrome aa3-600 menaquinol oxidase subunit III [K02828; EC 7.1.1.5]
- AOB58_943: cytochrome aa3-600 menaquinol oxidase subunit IV [K02829; EC 7.1.1.5]
- AOB58_1053: NADH:quinone reductase (non-electrogenic) [K03885; EC 1.6.5.9]
- AOB58_60: manganese-dependent inorganic pyrophosphatase [K15986; EC 3.6.1.1]

## Modules complete in this genome
- Cytochrome aa3-600 menaquinol oxidase (M00416)
- F-type ATPase, prokaryotes and chloroplasts (M00157)
